MapMan bin: Protein modification > S-nitrosylation > protein-S-nitrosothiol reductase (TRX5)
Species: Glycine max
Database: MapMan bin assignment (MapMan store resource 533)
Identifier: 18.7.2
Parent bin: Protein modification > S-nitrosylation

Genes assigned to this bin (7):
- LOC100127412 (thioredoxin h1)
- LOC100306506 (uncharacterized LOC100306506)
- LOC100499701 (uncharacterized LOC100499701)
- LOC100499871 (thioredoxin-like superfamily protein)
- LOC100499879 (thioredoxin H-type)
- LOC100500609 (thioredoxin H-type 1)
- LOC100803391 (thioredoxin H2)
